Bordetella pertussis H321

Carbohydrate-active enzymes of this genome, by CAZy family (locus or protein name [GenBank protein]).
Taxonomy ID: 520
Lineage: cellular organisms; Bacteria; Pseudomonadati; Pseudomonadota; Betaproteobacteria; Burkholderiales; Alcaligenaceae; Bordetella
Glycoside Hydrolases (GH) in 20 proteins; GlycosylTransferases (GT) in 33 proteins; Carbohydrate Esterases (CE) in 2 proteins; Carbohydrate-Binding Modules (CBM) in 7 proteins

GH3 (1): UN82_09705 [ALX21477.1]
GH13 (3): UN82_12790 [ALX23321.1]; UN82_12760 [ALX23320.1]; UN82_12755 [ALX21987.1]
GH23 (2): UN82_03755 [ALX23199.1]; UN82_14080 [ALX22210.1]
GH23+CBM50+CBM50 (1): UN82_03060 [ALX20334.1]
GH24 (1): UN82_15830 [ALX22512.1]
GH31 (1): UN82_05250 [ALX20711.1]
GH73 (1): UN82_12510 (FlgJ) [ALX21945.1]
GH102 (1): UN82_02790 [ALX20288.1]
GH103 (2): UN82_14590 [ALX22293.1]; UN82_08535 [ALX21275.1]
GHnc (3): UN82_10060 [ALX21533.1]; UN82_02385 [ALX20223.1]; UN82_10800 [ALX21649.1]
GT2 (5): UN82_02945 [ALX20317.1]; UN82_07765 [ALX21147.1]; UN82_10330 [ALX21575.1]; UN82_11280 (fragment) [ALX23303.1]; UN82_02105 [ALX20177.1]
GT4 (13): UN82_03395 [ALX20392.1]; UN82_03405 [ALX20394.1]; UN82_07785 [ALX21151.1]; UN82_03800 [ALX20463.1]; UN82_07755 [ALX21145.1]; UN82_00435 [ALX19880.1]; UN82_00450 [ALX19883.1]; UN82_11260 (TviE) [ALX21724.1]; UN82_18605 [ALX23008.1]; UN82_07770 [ALX21148.1]; UN82_03400 [ALX20393.1]; UN82_03385 [ALX20390.1]; UN82_18890 [ALX23056.1]
GT9 (2): UN82_07800 [ALX21154.1]; UN82_00475 [ALX19888.1]
GT19 (1): UN82_12250 [ALX21900.1]
GT28 (1): UN82_04090 [ALX20509.1]
GT30 (1): UN82_00480 [ALX19889.1]
GT51 (4): UN82_18520 [ALX22994.1]; UN82_05550 [ALX23219.1]; UN82_01640 [ALX20092.1]; UN82_14735 [ALX22318.1]
GT104 (1): UN82_10080 [ALX21536.1]
GT107+GT107 (1): UN82_11235 [ALX21719.1]
GT119 (2): UN82_04085 [ALX20508.1]; UN82_01900 [ALX20141.1]
GT121 (1): UN82_06965 [ALX21005.1]
GTnc (1): UN82_06960 [ALX21004.1]
CE4+GH153 (1): UN82_10325 [ALX21574.1]
CE11 (1): UN82_04120 [ALX20515.1]
CBM48+GH13 (3): UN82_12775 [ALX21990.1]; UN82_12770 [ALX21989.1]; UN82_12765 [ALX21988.1]
CBM50 (3): UN82_04610 [ALX20599.1]; UN82_08410 [ALX21253.1]; UN82_18695 [ALX23024.1]